Organism: Thauera linaloolentis 47Lol = DSM 12138. Proteins placed by automatic annotation (unreviewed entries).

Sub-pathway: L-ectoine from L-aspartate 4-semialdehyde
Step 1 of 3: diaminobutyrate--2-oxoglutarate transaminase (EC 2.6.1.76). Genes: C666_07550 (N6YC60)
  L-2,4-diaminobutanoate + 2-oxoglutarate = L-aspartate 4-semialdehyde + L-glutamate [RHEA:11160]
Step 2 of 3: diaminobutyrate acetyltransferase (EC 2.3.1.178). Genes: ectA (C666_07555, N6Y4K0)
  L-2,4-diaminobutanoate + acetyl-CoA = (2S)-4-acetamido-2-aminobutanoate + CoA + H(+) [RHEA:16901]
Step 3 of 3: ectoine synthase (EC 4.2.1.108). Genes: ectC (C666_07545, N6ZAA3)
  (2S)-4-acetamido-2-aminobutanoate = L-ectoine + H2O [RHEA:17281]

Pathway: ectoine biosynthesis (amine and polyamine biosynthesis) in Thauera linaloolentis 47Lol = DSM 12138.
